# Butanoate metabolism - Vulcanisaeta souniana
KEGG pathway vso00650
Organism: Vulcanisaeta souniana (Prokaryotes > Archaea > Thermoproteota > Vulcanisaeta)
The steps and any description are KEGG's general ones. This genome's genes are matched to them by orthology.
Class: Metabolism > Carbohydrate metabolism

Reactions
- Acetyl-CoA <=> Acetoacetyl-CoA. 2 Acetyl-CoA <=> CoA + Acetoacetyl-CoA (R00238, EC 2.3.1.9). Catalysed by acetyl-CoA C-acetyltransferase: Vsou_05500, Vsou_05510, Vsou_15610, Vsou_03520, Vsou_04270, Vsou_01860.
- Acetoacetyl-CoA + Acetyl-CoA => (S)-3-Hydroxy-3-methylglutaryl-CoA. (S)-3-Hydroxy-3-methylglutaryl-CoA + CoA <=> Acetyl-CoA + H2O + Acetoacetyl-CoA (R01978, EC 2.3.3.10). Catalysed by hydroxymethylglutaryl-CoA synthase: Vsou_03080.
- 4-Aminobutanoate <=> Succinate semialdehyde. 4-Aminobutanoate + 2-Oxoglutarate <=> Succinate semialdehyde + L-Glutamate (R01648, EC 2.6.1.19). Catalysed by 4-aminobutyrate aminotransferase: Vsou_24440, Vsou_21260.
- Acetoacetate => Acetoacetyl-CoA. ATP + Acetoacetate + CoA <=> AMP + Diphosphate + Acetoacetyl-CoA (R01357, EC 6.2.1.16). Catalysed by acetoacetyl-CoA synthetase: Vsou_21680.
- Succinate <=> Fumarate. Quinone + Succinate <=> Hydroquinone + Fumarate (R02164, EC 1.3.5.1). Catalysed by succinate dehydrogenase flavoprotein subunit: Vsou_02100; succinate dehydrogenase iron-sulfur subunit: Vsou_16410; succinate dehydrogenase cytochrome b subunit: Vsou_16400; succinate dehydrogenase membrane anchor subunit: Vsou_16390.
- Pyruvate => (S)-2-Acetolactate. (S)-2-Acetolactate + CO2 <=> 2 Pyruvate (R00226, EC 2.2.1.6). Catalysed by acetolactate synthase I/II/III large subunit: Vsou_16190, Vsou_15570; acetolactate synthase II small subunit: Vsou_16180.
- Pyruvate => Acetyl-CoA. 2 Reduced ferredoxin + Acetyl-CoA + CO2 + 2 H+ <=> 2 Oxidized ferredoxin + Pyruvate + CoA (R01196, EC 1.2.7.1, 1.2.7.11). Catalysed by pyruvate ferredoxin oxidoreductase alpha subunit: Vsou_06540, Vsou_16120, Vsou_03320, Vsou_05200; pyruvate ferredoxin oxidoreductase beta subunit: Vsou_06530, Vsou_16110, Vsou_03330, Vsou_05210; pyruvate ferredoxin oxidoreductase delta subunit: Vsou_06550, Vsou_16130, Vsou_03310, Vsou_05190; pyruvate ferredoxin oxidoreductase gamma subunit: Vsou_16140, Vsou_03300, Vsou_06560; 2-oxoglutarate/2-oxoacid ferredoxin oxidoreductase subunit alpha: Vsou_07930, Vsou_20190, korA (Vsou_22330), Vsou_26320; 2-oxoglutarate/2-oxoacid ferredoxin oxidoreductase subunit beta: Vsou_07940, Vsou_09810, Vsou_20180, Vsou_22340.
- Maleic acid <=> Fumarate (R01087, EC 5.2.1.1). Catalysed by maleate isomerase: Vsou_05540.
- Vinylacetyl-CoA <=> Crotonoyl-CoA (R03031, EC 5.3.3.3). Catalysed by 4-hydroxybutyryl-CoA dehydratase / vinylacetyl-CoA-Delta-isomerase: Vsou_16100, Vsou_20760, Vsou_04700.
- 2-Hydroxyglutarate <=> 2-Hydroxyglutaryl-CoA. Acetyl-CoA + 2-Hydroxyglutarate <=> Acetate + 2-Hydroxyglutaryl-CoA (R04000, EC 2.8.3.12). Catalysed by glutaconate CoA-transferase, subunit A: Vsou_04120; glutaconate CoA-transferase, subunit B: Vsou_04130.
- 4-Hydroxybutyryl-CoA <=> Crotonoyl-CoA. 4-Hydroxybutyryl-CoA <=> Crotonoyl-CoA + H2O (R10782, EC 4.2.1.120). Catalysed by 4-hydroxybutyryl-CoA dehydratase / vinylacetyl-CoA-Delta-isomerase: Vsou_16100, Vsou_20760, Vsou_04700.

Compounds on the reference map, across all species
Pyruvate; Acetyl-CoA; L-Glutamate; 2-Oxoglutarate; Succinate; Succinyl-CoA; Fumarate; Methanol; Butanoyl-CoA; Acetoacetate; Acetone; Succinate semialdehyde; Butanoic acid; Acetoacetyl-CoA; 4-Aminobutanoate; (S)-3-Hydroxy-3-methylglutaryl-CoA; (R)-Malate; Diacetyl; (R)-Acetoin; Crotonoyl-CoA; 4-Hydroxybutanoic acid; (R)-3-Hydroxybutanoate; (S)-3-Hydroxybutanoyl-CoA; Maleic acid; Butanal; (S)-Acetoin; Propan-2-ol; Vinylacetyl-CoA; Glutaconyl-1-CoA; Butanoylphosphate; 2-Hydroxyglutarate; (R,R)-Butane-2,3-diol; (S,S)-Butane-2,3-diol; 2-Hydroxyglutaryl-CoA; (R)-3-Hydroxybutanoyl-CoA; (R)-3-((R)-3-Hydroxybutanoyloxy)butanoate; (S)-2-Acetolactate; 1-Butanol; Poly-beta-hydroxybutyrate; 3-Butynoate; 3-Butyn-1-al; 3-Butyn-1-ol; 4-Hydroxybutyryl-CoA; Methyl acetate; meso-2,3-Butanediol; Propane; Butane

Related pathways
- Glycolysis / Gluconeogenesis; Citrate cycle (TCA cycle); Alanine, aspartate and glutamate metabolism; Arginine and proline metabolism; Pyruvate metabolism; Vitamin B6 metabolism
